allantoin degradation to glyoxylate II

Organism: Brassica rapa FPsc
Source: Brapa_fpscCyc enzyme list, placed on PMN pathways by enzyme name (computationally predicted pathway/genome database)

Steps:
[allantoin degradation to ureidoglycolate II (ammonia producing)]
1. (S)-(+)-allantoin [out] + H+ [out] => (S)-(+)-allantoin [in] + H+ [in] (TRANS-RXN0-444; location: inner membrane (sensu Gram-negative Bacteria))
   no enzyme is linked to this step in the database
2. (S)-(+)-allantoin + H2O => H+ + allantoate (EC 3.5.2.5; ALLANTOINASE-RXN)
   enzyme: allantoinase, encoded by Brara.I02189
3. 2 H+ + allantoate + H2O => (S)-ureidoglycine + ammonium + CO2 (EC 3.5.3.9; ALLANTOATE-DEIMINASE-RXN)
   enzyme: allantoate amidohydrolase, encoded by Brara.K01792
4. (S)-ureidoglycine + H2O => (S)-ureidoglycolate + ammonium (EC 3.5.3.26; URUR-RXN)
   enzyme: (S)-ureidoglycine aminohydrolase, encoded by Brara.C04534, Brara.A01839
5. 2 H+ + H2O + (S)-ureidoglycolate => 2 ammonium + CO2 + glyoxylate (EC 3.5.1.116; UREIDOGLYCOLATE-HYDROLASE-RXN)
   enzyme: ureidoglycolate amidohydrolase, encoded by Brara.F03797

Genes (5): Brara.I02189, Brara.K01792, Brara.C04534, Brara.A01839, Brara.F03797

Identifier: PWY-5692
Pathway class: Allantoin Degradation
Sub-pathways: allantoin degradation to ureidoglycolate II (ammonia producing)
Evidence in the reference record: experimental
References: PMID 10860551

Summary (from the reference record of this pathway):
As part of the allantoin degradation pathway, allantoate can be converted to S-ureidoglycolate in two routes. In one route (EC 3.5.3.4) the nitrogen is liberated as urea and in the other (EC 3.5.3.9) it is liberated as ammonia (the later route is performed in two steps, via the intermediate a (-)-ureidoglycine). In addition, there are two possible routes from S-ureidoglycolate to glyoxylate: In one route (EC 4.3.2.3) nitrogen is liberated as urea, and the other (EC 3.5.3.19) it is liberated as ammonia. There has been an ongoing debate which of these routes is used by the soy bean plant Glycine max. Early reports found that different cultivars were utilizing different routes [PMID 16664492, 16664133, 16665292, 16666035, 10944160]. Specifically, [PMID 16666035] reported that this plant is the first organism in which the whole pathway proceeds without production of urea, and this pathway is described here. It should be noted that a later study questioned this statement, suggesting that the previous investigations may have been misled by side effects of the enzyme inhibitor used. That study proposed that both cultivars are utilizing the same degradation pathway, in which the route from allantoate to S-ureidoglycolate involves the production of ammonia, while the conversion of S-ureidoglycolate to glyoxylate was carried out by EC 4.3.2.3, resulting in production of urea [PMID 15020640] (see allantoin degradation to glyoxylate III).
